A KEGG organism pathway
Organism: Shewanella sp. FDAARGOS_354 (Prokaryotes > Bacteria > other Gammaproteobacteria > Shewanella)
The steps and any description are KEGG's general ones. This genome's genes are matched to them by orthology.

[Reaction sequence 1]
1. UDP-N-acetyl-alpha-D-glucosamine => UDP-3-O-(3-hydroxytetradecanoyl)-N-acetylglucosamine. (3R)-3-Hydroxytetradecanoyl-[acyl-carrier protein] + UDP-N-acetyl-alpha-D-glucosamine <=> Acyl-carrier protein + UDP-3-O-(3-hydroxytetradecanoyl)-N-acetylglucosamine (R04567, EC 2.3.1.129). Catalysed by UDP-N-acetylglucosamine acyltransferase: CEQ32_07980.
2. UDP-3-O-(3-hydroxytetradecanoyl)-N-acetylglucosamine => UDP-3-O-(3-hydroxytetradecanoyl)-D-glucosamine. UDP-3-O-(3-hydroxytetradecanoyl)-N-acetylglucosamine + H2O <=> UDP-3-O-(3-hydroxytetradecanoyl)-D-glucosamine + Acetate (R04587, EC 3.5.1.108). Catalysed by UDP-3-O-[3-hydroxymyristoyl] N-acetylglucosamine deacetylase: lpxC (CEQ32_10410), lpxC (CEQ32_18700).
3. UDP-3-O-(3-hydroxytetradecanoyl)-D-glucosamine => UDP-2,3-bis(3-hydroxytetradecanoyl)glucosamine. UDP-3-O-(3-hydroxytetradecanoyl)-D-glucosamine + (3R)-3-Hydroxytetradecanoyl-[acyl-carrier protein] <=> UDP-2,3-bis(3-hydroxytetradecanoyl)glucosamine + Acyl-carrier protein (R04550, EC 2.3.1.191). Catalysed by UDP-3-O-[3-hydroxymyristoyl] glucosamine N-acyltransferase: lpxD (CEQ32_07990).
4. UDP-2,3-bis(3-hydroxytetradecanoyl)glucosamine => Lipid X. UDP-2,3-bis(3-hydroxytetradecanoyl)glucosamine + H2O <=> UMP + Lipid X (R04549, EC 3.6.1.54). Catalysed by UDP-2,3-diacylglucosamine hydrolase: CEQ32_07315.
5. UDP-2,3-bis(3-hydroxytetradecanoyl)glucosamine + Lipid X => Lipid A disaccharide. UDP-2,3-bis(3-hydroxytetradecanoyl)glucosamine + Lipid X <=> UDP + Lipid A disaccharide (R04606, EC 2.4.1.182). Catalysed by lipid-A-disaccharide synthase: CEQ32_07975.
6. Lipid A disaccharide => 2,3,2'3'-Tetrakis(3-hydroxytetradecanoyl)-D-glucosaminyl-1,6-beta-D-glucosamine 1,4'-bisphosphate. ATP + Lipid A disaccharide <=> ADP + 2,3,2'3'-Tetrakis(3-hydroxytetradecanoyl)-D-glucosaminyl-1,6-beta-D-glucosamine 1,4'-bisphosphate (R04657, EC 2.7.1.130). Catalysed by tetraacyldisaccharide 4'-kinase: CEQ32_02435.
7. 2,3,2'3'-Tetrakis(3-hydroxytetradecanoyl)-D-glucosaminyl-1,6-beta-D-glucosamine 1,4'-bisphosphate => 3-Deoxy-D-manno-octulosonyl-lipid IV(A). 2,3,2'3'-Tetrakis(3-hydroxytetradecanoyl)-D-glucosaminyl-1,6-beta-D-glucosamine 1,4'-bisphosphate + CMP-3-deoxy-D-manno-octulosonate <=> 3-Deoxy-D-manno-octulosonyl-lipid IV(A) + CMP (R04658, EC 2.4.99.12). Catalysed by 3-deoxy-D-manno-octulosonic-acid transferase: CEQ32_15995.
8. 3-Deoxy-D-manno-octulosonyl-lipid IV(A) => KDO2-lipid IVA. 3-Deoxy-D-manno-octulosonyl-lipid IV(A) + CMP-3-deoxy-D-manno-octulosonate <=> KDO2-lipid IVA + CMP (R05074, EC 2.4.99.13). Catalysed by 3-deoxy-D-manno-octulosonic-acid transferase: CEQ32_15995.
9. KDO2-lipid IVA => Lauroyl-KDO2-lipid IV(A). Dodecanoyl-[acyl-carrier protein] + KDO2-lipid IVA <=> Lauroyl-KDO2-lipid IV(A) + Acyl-carrier protein (R05146, EC 2.3.1.241). Catalysed by Kdo2-lipid IVA lauroyltransferase/acyltransferase: CEQ32_20710.
10. Lauroyl-KDO2-lipid IV(A) => KDO2-lipid A. Tetradecanoyl-[acp] + Lauroyl-KDO2-lipid IV(A) <=> KDO2-lipid A + Acyl-carrier protein (R05075, EC 2.3.1.243). Catalysed by lauroyl-Kdo2-lipid IVA myristoyltransferase: msbB (CEQ32_05740).

[Further reactions]
- 1-Dephospho-KDO2-lipid A => 1-PEtN-KDO2-lipid A. Phosphatidylethanolamine + 1-Dephospho-KDO2-lipid A <=> Diacylglycerol + 1-PEtN-KDO2-lipid A (R12202, EC 2.7.8.43). Catalysed by lipid A ethanolaminephosphotransferase: CEQ32_03590.
- 3-Deoxy-D-manno-octulosonyl-lipid IV(A) => 4-O-Phospho-alpha-Kdo-(2->6)-lipid IVA. 3-Deoxy-D-manno-octulosonyl-lipid IV(A) + ATP <=> 4-O-Phospho-alpha-Kdo-(2->6)-lipid IVA + ADP (R09767, EC 2.7.1.166). Catalysed by 3-deoxy-D-manno-octulosonic acid kinase: CEQ32_15990.
- (9Z)-Hexadec-9-enoyl-KDO2-lipid IV(A) => Palmitoleoyl-myristoyl-KDO2-lipid A. Tetradecanoyl-[acp] + (9Z)-Hexadec-9-enoyl-KDO2-lipid IV(A) <=> Palmitoleoyl-myristoyl-KDO2-lipid A + Acyl-carrier protein (R12197, EC 2.3.1.243). Catalysed by lauroyl-Kdo2-lipid IVA myristoyltransferase: msbB.
- KDO2-lipid A => KDO2-lipid A 1-(2-aminoethyl diphosphate). Phosphatidylethanolamine + KDO2-lipid A <=> Diacylglycerol + KDO2-lipid A 1-(2-aminoethyl diphosphate) (R11555, EC 2.7.8.43). Catalysed by lipid A ethanolaminephosphotransferase: CEQ32_03590.
- KDO2-lipid A 1-(2-aminoethyl diphosphate) => KDO2-lipid A 1,4'-bis(2-aminoethyl diphosphate). Phosphatidylethanolamine + KDO2-lipid A 1-(2-aminoethyl diphosphate) <=> Diacylglycerol + KDO2-lipid A 1,4'-bis(2-aminoethyl diphosphate) (R11557, EC 2.7.8.43). Catalysed by lipid A ethanolaminephosphotransferase: CEQ32_03590.
- D-Arabinose 5-phosphate => 3-Deoxy-D-manno-octulosonate 8-phosphate. 3-Deoxy-D-manno-octulosonate 8-phosphate + Orthophosphate <=> Phosphoenolpyruvate + D-Arabinose 5-phosphate + H2O (R03254, EC 2.5.1.55). Catalysed by 2-dehydro-3-deoxyphosphooctonate aldolase (KDO 8-P synthase): CEQ32_20320.
- 3-Deoxy-D-manno-octulosonate 8-phosphate => 3-Deoxy-D-manno-octulosonate. 3-Deoxy-D-manno-octulosonate 8-phosphate + H2O <=> 3-Deoxy-D-manno-octulosonate + Orthophosphate (R03350, EC 3.1.3.45). Catalysed by 3-deoxy-D-manno-octulosonate 8-phosphate phosphatase (KDO 8-P phosphatase): kdsC (CEQ32_19810).
- 3-Deoxy-D-manno-octulosonate => CMP-3-deoxy-D-manno-octulosonate. CTP + 3-Deoxy-D-manno-octulosonate <=> Diphosphate + CMP-3-deoxy-D-manno-octulosonate (R03351, EC 2.7.7.38). Catalysed by 3-deoxy-manno-octulosonate cytidylyltransferase (CMP-KDO synthetase): kdsB (CEQ32_05215).
- D-glycero-beta-D-manno-Heptose 7-phosphate => D-glycero-beta-D-manno-Heptose 1,7-bisphosphate. ATP + D-glycero-beta-D-manno-Heptose 7-phosphate <=> ADP + D-glycero-beta-D-manno-Heptose 1,7-bisphosphate (R05646, EC 2.7.1.167). Catalysed by D-beta-D-heptose 7-phosphate kinase / D-beta-D-heptose 1-phosphate adenosyltransferase: CEQ32_20715.
- D-glycero-beta-D-manno-Heptose 1,7-bisphosphate => D-glycero-beta-D-manno-Heptose 1-phosphate. D-glycero-beta-D-manno-Heptose 1,7-bisphosphate + H2O <=> D-glycero-beta-D-manno-Heptose 1-phosphate + Orthophosphate (R05647, EC 3.1.3.82). Catalysed by D-glycero-D-manno-heptose 1,7-bisphosphate phosphatase: CEQ32_02200.
- D-glycero-beta-D-manno-Heptose 1-phosphate => ADP-D-glycero-beta-D-manno-heptose. ATP + D-glycero-beta-D-manno-Heptose 1-phosphate <=> Diphosphate + ADP-D-glycero-beta-D-manno-heptose (R05644, EC 2.7.7.70). Catalysed by D-beta-D-heptose 7-phosphate kinase / D-beta-D-heptose 1-phosphate adenosyltransferase: CEQ32_20715.
- D-glycero-alpha-D-manno-Heptose 1,7-bisphosphate => D-glycero-alpha-D-manno-Heptose 1-phosphate. D-glycero-alpha-D-manno-Heptose 1,7-bisphosphate + H2O <=> D-glycero-alpha-D-manno-Heptose 1-phosphate + Orthophosphate (R09771, EC 3.1.3.83). Catalysed by D-glycero-D-manno-heptose 1,7-bisphosphate phosphatase: CEQ32_02200.
- Octadecanoyl-[acyl-carrier protein] + H. pylori KDO2-lipid IVA <=> Stearoyl-KDO2-lipid IVA + Acyl-carrier protein (R12193, EC 2.3.1.-). Catalysed by Kdo2-lipid IVA lauroyltransferase/acyltransferase: CEQ32_20710.
- D-Arabinose 5-phosphate <=> D-Ribulose 5-phosphate (R01530, EC 5.3.1.13). Catalysed by arabinose-5-phosphate isomerase: CEQ32_19815.
- 3-Deoxy-D-manno-octulosonyl-lipid IV(A) + CMP-3-deoxy-D-manno-octulosonate <=> Di[3-deoxy-D-manno-octulosonyl]-lipid IV(A) + CMP (R06285, EC 2.4.99.13). Catalysed by 3-deoxy-D-manno-octulosonic-acid transferase: CEQ32_15995.

The pathway described above: Lipopolysaccharide biosynthesis - Shewanella sp. FDAARGOS_354
KEGG pathway shf00540
Class: Metabolism > Glycan biosynthesis and metabolism

[Modules complete in this genome]
- KDO2-lipid A biosynthesis, Raetz pathway, LpxL-LpxM type (M00060)
